# Vancomycin resistance - Aminobacter sp. MSH1
KEGG pathway amih01502
Organism: Aminobacter sp. MSH1 (Prokaryotes > Bacteria > Alphaproteobacteria > Aminobacter)
Projected from a reference pathway through KEGG orthologs, so not all of it need apply to this organism.
Class: Human Diseases > Drug resistance: antimicrobial

## Genes
* mraY (CO731_02787): Phospho-N-acetylmuramoyl-pentapeptide-transferase [K01000; EC 2.7.8.13]
* alr (CO731_00579): Alanine racemase [K01775; EC 5.1.1.1]
* ddlA (CO731_01395): D-alanine--D-alanine ligase A [K01921; EC 6.3.2.4]
* ddl (CO731_02793): D-alanine--D-alanine ligase [K01921; EC 6.3.2.4]
* murF (CO731_02786): UDP-N-acetylmuramoyl-tripeptide--D-alanyl-D-alanine ligase [K01929; EC 6.3.2.10]
* murG (CO731_02790): UDP-N-acetylglucosamine--N-acetylmuramyl-(pentapeptide) pyrophosphoryl-undecaprenol N-acetylglucosamine transferase [K02563; EC 2.4.1.227]
